# Glycerolipid metabolism - Schizophyllum commune
KEGG pathway scm00561
Organism: Schizophyllum commune (Eukaryotes > Fungi > Basidiomycetes > Agaricomycetes)
Derived from the reference map by orthology, which does not show that the pathway is active here.
Class: Metabolism > Lipid metabolism

[Acylglycerol degradation (module M00098, complete in this genome)]
(1) Triacylglycerol => 1,2-Diacyl-sn-glycerol. Triacylglycerol + H2O <=> 1,2-Diacyl-sn-glycerol + Fatty acid (R02250, EC 3.1.1.3). Catalysed by triacylglycerol lipase: SCHCODRAFT_01122941 (SCHCO_01122941), SCHCODRAFT_02610509 (SCHCO_02610509); lipase ATG15: SCHCODRAFT_02604104 (SCHCO_02604104), SCHCODRAFT_02605524 (SCHCO_02605524), SCHCODRAFT_02684249 (SCHCO_02684249).
(2) 1,2-Diacyl-sn-glycerol => 1-Acylglycerol. 1,2-Diacyl-sn-glycerol + H2O <=> 1-Acylglycerol + Fatty acid (R02687, EC 3.1.1.3). Catalysed by triacylglycerol lipase: SCHCODRAFT_01122941, SCHCODRAFT_02610509; lipase ATG15: SCHCODRAFT_02604104, SCHCODRAFT_02605524, SCHCODRAFT_02684249.
(3) 1-Acylglycerol => Glycerol. 1-Acylglycerol + H2O <=> Glycerol + Fatty acid (R01351, EC 3.1.1.23). Catalysed by acylglycerol lipase: SCHCODRAFT_02506712 (SCHCO_02506712).

[Triacylglycerol biosynthesis (module M00089, partly present)]
(1) sn-Glycerol 3-phosphate => 1-Acyl-sn-glycerol 3-phosphate. sn-Glycerol 3-phosphate + Acyl-CoA <=> 1-Acyl-sn-glycerol 3-phosphate + CoA (R00851, EC 2.3.1.15). Catalysed by glycerol-3-phosphate O-acyltransferase / dihydroxyacetone phosphate acyltransferase: SCHCODRAFT_01098376 (SCHCO_01098376), SCHCODRAFT_02510249 (SCHCO_02510249), SCHCODRAFT_02605693 (SCHCO_02605693).
(2) 1-Acyl-sn-glycerol 3-phosphate => Phosphatidate. Phosphatidate + CoA <=> 1-Acyl-sn-glycerol 3-phosphate + Acyl-CoA (R02241, EC 2.3.1.51). Catalysed by lysophosphatidate acyltransferase: SCHCODRAFT_02499888 (SCHCO_02499888); lysophospholipid acyltransferase: SCHCODRAFT_02624580 (SCHCO_02624580).
(3) Phosphatidate => 1,2-Diacyl-sn-glycerol. Phosphatidate + H2O <=> 1,2-Diacyl-sn-glycerol + Orthophosphate (R02239, EC 3.1.3.4). Catalysed by diacylglycerol diphosphate phosphatase / phosphatidate phosphatase: SCHCODRAFT_02606296 (SCHCO_02606296), SCHCODRAFT_02606333 (SCHCO_02606333).
(4) 1,2-Diacyl-sn-glycerol => Triacylglycerol. Reaction R02251. No gene is listed for this step.

[Further reactions]
- Glycerol => sn-Glycerol 3-phosphate. ATP + Glycerol <=> ADP + sn-Glycerol 3-phosphate (R00847, EC 2.7.1.30). Catalysed by glycerol kinase: SCHCODRAFT_02617483 (SCHCO_02617483).
- 1-Acylglycerol => 1,2-Diacyl-sn-glycerol. Acyl-CoA + 1-Acylglycerol <=> CoA + 1,2-Diacyl-sn-glycerol (R03755, EC 2.3.1.22). Catalysed by 2-acylglycerol O-acyltransferase 2: SCHCODRAFT_02728482 (SCHCO_02728482).
- Digalactosyl-diacylglycerol => 1,2-Diacyl-3-beta-D-galactosyl-sn-glycerol. Digalactosyl-diacylglycerol + H2O <=> 1,2-Diacyl-3-beta-D-galactosyl-sn-glycerol + D-Galactose (R04470, EC 3.2.1.22). Catalysed by alpha-galactosidase: SCHCODRAFT_02611511 (SCHCO_02611511).
- 1,2-Diacyl-sn-glycerol => Triacylglycerol. Phospholipid + 1,2-Diacyl-sn-glycerol <=> Lysophospholipid + Triacylglycerol (R05333, EC 2.3.1.158). Catalysed by phospholipid:diacylglycerol acyltransferase: SCHCODRAFT_02631503 (SCHCO_02631503).
- 1-Acylglycerol => 1,2-Diacyl-sn-glycerol. 2,3-Dehydroacyl-CoA + 1-Acylglycerol <=> CoA + 1,2-Diacyl-sn-glycerol (R03756, EC 2.3.1.22). Catalysed by 2-acylglycerol O-acyltransferase 2: SCHCODRAFT_02728482.
- Glycerone => Glycerone phosphate. ATP + Glycerone <=> ADP + Glycerone phosphate (R01011, EC 2.7.1.29). Catalysed by triose/dihydroxyacetone kinase / FAD-AMP lyase (cyclizing): SCHCODRAFT_02545094 (SCHCO_02545094), SCHCODRAFT_02619084 (SCHCO_02619084).
- D-Glyceraldehyde <=> D-Glycerate. D-Glyceraldehyde + NAD+ + H2O <=> D-Glycerate + NADH + H+ (R01752, EC 1.2.1.3). Catalysed by aldehyde dehydrogenase (NAD+): SCHCODRAFT_01156481 (SCHCO_01156481), SCHCODRAFT_02606953 (SCHCO_02606953), SCHCODRAFT_02622747 (SCHCO_02622747), SCHCODRAFT_02643862 (SCHCO_02643862), SCHCODRAFT_02644127 (SCHCO_02644127), SCHCODRAFT_02713107 (SCHCO_02713107); aldehyde dehydrogenase family 7 member A1: SCHCODRAFT_02629080 (SCHCO_02629080).
- D-Glycerate => 3-Phospho-D-glycerate. ATP + D-Glycerate <=> ADP + 3-Phospho-D-glycerate (R01514, EC 2.7.1.31). Catalysed by D-glycerate 3-kinase: SCHCODRAFT_02631280 (SCHCO_02631280).
- Glycerol <=> Glycerone. Glycerol + NADP+ <=> Glycerone + NADPH + H+ (R01039, EC 1.1.1.156). Catalysed by glycerol 2-dehydrogenase (NADP+): SCHCODRAFT_02342588 (SCHCO_02342588), SCHCODRAFT_02644686 (SCHCO_02644686).

[Modules complete in this genome]
- Acylglycerol degradation (M00098)
